A KEGG organism pathway
Organism: Devosia oryziradicis (Prokaryotes > Bacteria > Alphaproteobacteria > Devosia)
Genes are placed on KEGG's reference pathway by orthology. The organism may not use every step.

Reactions
  Succinate semialdehyde => Succinate. Succinate semialdehyde + NAD+ + H2O <=> Succinate + NADH + H+ (R00713, EC 1.2.1.16). Catalysed by succinate-semialdehyde dehydrogenase / glutarate-semialdehyde dehydrogenase: JI749_14770.
  Succinate semialdehyde => Succinate. Succinate semialdehyde + NADP+ + H2O <=> Succinate + NADPH + H+ (R00714, EC 1.2.1.16, 1.2.1.79). Catalysed by succinate-semialdehyde dehydrogenase / glutarate-semialdehyde dehydrogenase: JI749_14770.
  L-Glutamate <=> Ammonia + 2-Oxoglutarate. L-Glutamate + NAD+ + H2O <=> 2-Oxoglutarate + Ammonia + NADH + H+ (R00243, EC 1.4.1.2). Catalysed by glutamate dehydrogenase: JI749_14460.
  L-Glutamate <=> Ammonia + 2-Oxoglutarate. L-Glutamate + NADP+ + H2O <=> 2-Oxoglutarate + Ammonia + NADPH + H+ (R00248, EC 1.4.1.13). Catalysed by glutamate synthase (NADPH) large chain: gltB (JI749_05210); glutamate synthase (NADPH) small chain: JI749_05190.
  L-Glutamine + 2-Oxoglutarate => L-Glutamate. 2 L-Glutamate + NADP+ <=> L-Glutamine + 2-Oxoglutarate + NADPH + H+ (R00114, EC 1.4.1.13). Catalysed by glutamate synthase (NADPH) large chain: gltB; glutamate synthase (NADPH) small chain: JI749_05190.
  L-Glutamate => L-Glutamine. ATP + L-Glutamate + Ammonia <=> ADP + Orthophosphate + L-Glutamine (R00253, EC 6.3.1.2). Catalysed by glutamine synthetase: glnA (JI749_12080), JI749_17150.
  L-Glutamine => Ammonia + L-Glutamate. L-Glutamine + H2O <=> L-Glutamate + Ammonia (R00256, EC 3.5.1.2, 6.3.5.5). Catalysed by carbamoyl-phosphate synthase large subunit: carB (JI749_07755); carbamoyl-phosphate synthase small subunit: carA (JI749_07895); phosphoribosylformylglycinamidine synthase subunit PurQ / glutaminase: purQ (JI749_10050).
  L-Glutamine => Carbamoyl phosphate. 2 ATP + L-Glutamine + HCO3- + H2O <=> 2 ADP + Orthophosphate + L-Glutamate + Carbamoyl phosphate (R00575, EC 6.3.5.5). Catalysed by carbamoyl-phosphate synthase large subunit: carB; carbamoyl-phosphate synthase small subunit: carA.
  L-Glutamine => D-Glucosamine 6-phosphate. L-Glutamine + D-Fructose 6-phosphate <=> L-Glutamate + D-Glucosamine 6-phosphate (R00768, EC 2.6.1.16). Catalysed by glutamine---fructose-6-phosphate transaminase (isomerizing): glmS (JI749_12585), JI749_13725.
  L-Glutamine => 5-Phosphoribosylamine. 5-Phosphoribosylamine + Diphosphate + L-Glutamate <=> L-Glutamine + 5-Phospho-alpha-D-ribose 1-diphosphate + H2O (R01072, EC 2.4.2.14). Catalysed by amidophosphoribosyltransferase: JI749_14210.
  (S)-1-Pyrroline-5-carboxylate <=> L-Glutamate. (S)-1-Pyrroline-5-carboxylate + NAD+ + 2 H2O <=> L-Glutamate + NADH + H+ (R00707, EC 1.2.1.88). Catalysed by RHH-type transcriptional regulator, proline utilization regulon repressor / proline dehydrogenase / delta 1-pyrroline-5-carboxylate dehydrogenase: putA (JI749_14405).
  (S)-1-Pyrroline-5-carboxylate <=> L-Glutamate. (S)-1-Pyrroline-5-carboxylate + NADP+ + 2 H2O <=> L-Glutamate + NADPH + H+ (R00708, EC 1.2.1.88). Catalysed by RHH-type transcriptional regulator, proline utilization regulon repressor / proline dehydrogenase / delta 1-pyrroline-5-carboxylate dehydrogenase: putA.
  L-Aspartate <=> Oxaloacetate. L-Aspartate + 2-Oxoglutarate <=> Oxaloacetate + L-Glutamate (R00355, EC 2.6.1.1). Catalysed by aspartate aminotransferase: JI749_08690; aspartate aminotransferase: JI749_16520.
  L-Aspartate => Oxaloacetate. L-Aspartate + H2O + Oxygen <=> Oxaloacetate + Ammonia + Hydrogen peroxide (R00357, EC 1.4.3.16). Catalysed by L-aspartate oxidase: JI749_05090.
  L-Aspartate <=> D-Aspartate (R00491, EC 5.1.1.13). Catalysed by aspartate racemase: JI749_05520.
  L-Aspartate => N6-(1,2-Dicarboxyethyl)-AMP. GTP + IMP + L-Aspartate <=> GDP + Orthophosphate + N6-(1,2-Dicarboxyethyl)-AMP (R01135, EC 6.3.4.4). Catalysed by adenylosuccinate synthase: JI749_06175.
  N6-(1,2-Dicarboxyethyl)-AMP => Fumarate. N6-(1,2-Dicarboxyethyl)-AMP <=> Fumarate + AMP (R01083, EC 4.3.2.2). Catalysed by adenylosuccinate lyase: JI749_10105.
  L-Aspartate => N-Carbamoyl-L-aspartate. Carbamoyl phosphate + L-Aspartate <=> Orthophosphate + N-Carbamoyl-L-aspartate (R01397, EC 2.1.3.2). Catalysed by aspartate carbamoyltransferase catalytic subunit: JI749_11745.
  L-Aspartate => N-(L-Arginino)succinate. ATP + L-Citrulline + L-Aspartate <=> AMP + Diphosphate + N-(L-Arginino)succinate (R01954, EC 6.3.4.5). Catalysed by argininosuccinate synthase: JI749_03115.
  N-(L-Arginino)succinate => Fumarate. N-(L-Arginino)succinate <=> Fumarate + L-Arginine (R01086, EC 4.3.2.1). Catalysed by argininosuccinate lyase: argH (JI749_04365).

This pathway is Alanine, aspartate and glutamate metabolism - Devosia oryziradicis.
KEGG pathway doy00250
Class: Metabolism > Amino acid metabolism
